# Protein biosynthesis > ribosome biogenesis > small ribosomal subunit (SSU) > SSU proteome > component RPS17

Organism: Helianthus annuus
Source: MapMan bin assignment (PLAZA 5.0)

Genes assigned to this bin (6):
HanXRQChr01g0025221 HanXRQChr01g0027581 HanXRQChr11g0341951 HanXRQChr13g0398911 HanXRQChr14g0430751 HanXRQChr14g0454001

Identifier: 17.1.3.1.19
Parent bin: Protein biosynthesis > ribosome biogenesis > small ribosomal subunit (SSU) > SSU proteome
